Organism: Oscillibacter hominis. Proteins placed by automatic annotation (unreviewed entries).

Sub-pathway: L-glutamate 5-semialdehyde from L-glutamate
Step 1 of 2: glutamate 5-kinase (EC 2.7.2.11). Genes: proB (H8790_05110, A0A7G9B767)
  L-glutamate + ATP = L-glutamyl 5-phosphate + ADP [RHEA:14877]
Step 2 of 2: glutamate-5-semialdehyde dehydrogenase (EC 1.2.1.41). Genes: proA (H8790_05105, A0A7G9B766)
  L-glutamate 5-semialdehyde + phosphate + NADP(+) = L-glutamyl 5-phosphate + NADPH + H(+) [RHEA:19541]

Sub-pathway: L-proline from L-glutamate 5-semialdehyde
Step 1 of 1: pyrroline-5-carboxylate reductase (EC 1.5.1.2). Genes: proC (H8790_04730, A0A7G9B6Z4)
  L-proline + NAD(+) = (S)-1-pyrroline-5-carboxylate + NADH + 2 H(+) [RHEA:14105]
  L-proline + NADP(+) = (S)-1-pyrroline-5-carboxylate + NADPH + 2 H(+) [RHEA:14109]

Pathway: L-proline biosynthesis (amino-acid biosynthesis) in Oscillibacter hominis.
